# Coenzyme metabolism > pyridoxalphosphate biosynthesis > pyridoxal 5'-phosphate synthase complex > synthase component

Organism: Physcomitrium patens
Source: MapMan bin assignment (MapMan store resource 542)

Genes assigned to this bin (4):
- pp3c16_11800v3.1
- pp3c27_4290v3.1
- pp3c5_13160v3.1
- pp3c6_17160v3.1

Identifier: 7.7.1.1
Parent bin: Coenzyme metabolism > pyridoxalphosphate biosynthesis > pyridoxal 5'-phosphate synthase complex
